MapMan bin: Protein biosynthesis > organelle machinery > translation initiation > initiation factor (IF-3)
Species: Vaccinium macrocarpon
Database: MapMan bin assignment (PLAZA 5.0)
Identifier: 17.7.3.4
Parent bin: Protein biosynthesis > organelle machinery > translation initiation

Genes assigned to this bin (2):
- vmacro16787
- vmacro17319
